FAD biosynthesis in Trueperella bernardiae

Class: Cofactor biosynthesis. Proteins placed by automatic annotation (unreviewed entries).

Sub-pathway: FAD from FMN
Step 1 of 1: FAD synthase (EC 2.7.7.2); riboflavin kinase (EC 2.7.1.26). Genes: ribF (AQZ59_00076, A0A0W1KL61)
  FMN + ATP + H(+) = FAD + diphosphate [RHEA:17237]
  riboflavin + ATP = FMN + ADP + H(+) [RHEA:14357]
